Lipoprotein biosynthesis (signal peptide cleavage) in Xanthobacter versatilis

Class: Protein modification. Proteins placed by automatic annotation (unreviewed entries).

Other members. Genes: lspA (Xaut_2206, A7IHF7)
